Gut microbiome atlas model msp_0358: Arginine and proline metabolism
Organism: unclassified Anaerobutyricum (metagenomic species pangenome msp_0358)
17 reactions.
The model file names no subsystems; reactions are grouped by the subsystem or pathway that their identifiers have in BiGG, VMH, KEGG or MetaCyc, so a group may be only a fragment of its pathway.

reaction | equation | compartment | EC | gene rule | PMID
rxn00405: L-Arginine carboxy-lyase | L-Arginine + H+ -> CO2 + Agmatine | cytosol | 4.1.1.19 | - | -
rxn00929: L-Proline:NAD+ 5-oxidoreductase | NAD + L-Proline <-> NADH + H+ + 1-Pyrroline-5-carboxylate | cytosol | 1.5.1.2 | - | -
rxn00931: L-Proline:NADP+ 5-oxidoreductase | NADP + L-Proline <-> NADPH + H+ + 1-Pyrroline-5-carboxylate | cytosol | 1.5.1.2 | - | -
rxn01637: N2-Acetyl-L-ornithine:2-oxoglutarate aminotransferase | 2-Oxoglutarate + N-Acetylornithine <-> L-Glutamate + 2-Acetamido-5-oxopentanoate | cytosol | 2.6.1.11 | - | -
rxn00179: ATP:L-glutamate 5-phosphotransferase | ATP + L-Glutamate + H+ <-> ADP + L-Glutamyl 5-phosphate | cytosol | 2.7.2.11 | - | -
rxn02373: L-Glutamate-5-semialdehyde:NADP+ 5-oxidoreductase (phosphorylationg) | NADP + Phosphate + L-Glutamate5-semialdehyde <-> NADPH + L-Glutamyl 5-phosphate | cytosol | 1.2.1.41 | - | -
rxn00192: Acetyl-CoA:L-glutamate N-acetyltransferase | Acetyl-CoA + L-Glutamate -> CoA + H+ + N-Acetyl-L-glutamate | cytosol | 2.3.1.1 | - | -
rxn01636: N2-Acetyl-L-ornithine:L-glutamate N-acetyltransferase | L-Glutamate + N-Acetylornithine <-> Ornithine + N-Acetyl-L-glutamate | cytosol | 2.3.1.35 | - | -
rxn00470: L-Ornithine carboxy-lyase | Ornithine + H+ -> CO2 + Putrescine | cytosol | 4.1.1.17 | - | -
rxn00856: putrescine:2-oxoglutarate aminotransferase | 2-Oxoglutarate + Putrescine <-> L-Glutamate + 4-Aminobutanal | cytosol | 2.6.1.29, 2.6.1.82 | - | -
rxn01851: 4-aminobutanal:NAD+ 1-oxidoreductase | H2O + NAD + 4-Aminobutanal -> NADH + 2 H+ + GABA | cytosol | 1.2.1.19, 1.2.1.3 | - | -
rxn01019: Carbamoyl-phosphate:L-ornithine carbamoyltransferase | Ornithine + Carbamoylphosphate -> Phosphate + 2 H+ + Citrulline | cytosol | 2.1.3.3 | - | -
rxn01917: ATP:N-acetyl-L-glutamate 5-phosphotransferase | ATP + H+ + N-Acetyl-L-glutamate <-> ADP + n-acetylglutamyl-phosphate | cytosol | 2.7.2.8 | - | -
rxn02465: N-Acetyl-L-glutamate-5-semialdehyde:NADP+ 5-oxidoreductase | NADP + Phosphate + 2-Acetamido-5-oxopentanoate <-> NADPH + n-acetylglutamyl-phosphate | cytosol | 1.2.1.38 | - | -
rxn02356: trans-4-Hydroxy-L-proline:NAD+ 5-oxidoreductase | NAD + trans-4-Hydroxy-L-proline <-> NADH + H+ + 3-Hydroxy-L-1-pyrroline-5-carboxylate | cytosol | 1.5.1.2, 1.5.1.12 | - | -
rxn02358: trans-4-Hydroxy-L-proline:NADP+ 5-oxidoreductase | NADP + trans-4-Hydroxy-L-proline <-> NADPH + H+ + 3-Hydroxy-L-1-pyrroline-5-carboxylate | cytosol | 1.5.1.2, 1.5.1.12 | - | -
rxn05124 | H2O + O2 + gamma-L-Glutamylputrescine -> NH3 + H2O2 + gamma-glutamyl-gamma-butyraldehyde | cytosol | 1.4.3.- | - | -